D-tagatose 6-phosphate degradation in Nicoletella semolina

Class: Carbohydrate metabolism. Proteins placed by automatic annotation (unreviewed entries).

Sub-pathway: D-glyceraldehyde 3-phosphate and glycerone phosphate from D-tagatose 6-phosphate
Step 2 of 2: tagatose-bisphosphate aldolase (EC 4.1.2.40). Genes: EV693_11337 (A0A4R2N602)
  D-tagatofuranose 1,6-bisphosphate = D-glyceraldehyde 3-phosphate + dihydroxyacetone phosphate [RHEA:22948]
